MapMan bin: Cell wall organisation > cell wall proteins > expansin activities > beta-class expansin
Species: Solanum lycopersicum
Database: MapMan bin assignment (MapMan store resource 539)
Identifier: 21.4.2.3
Parent bin: Cell wall organisation > cell wall proteins > expansin activities

Genes assigned to this bin (2):
- LOC101261071 (expansin-B3)
- LOC101266043 (expansin-B3)
